Lyases: carbon-carbon lyases (EC 4.1) in the metabolic network rhea_BURPS of Burkholderia pseudomallei (strain K96243)

- oxaloacetate decarboxylase: CO2 + pyruvate <=> H(+) + oxaloacetate [generic compartment 1]. Genes: BPSL2194. EC 4.1.1.112, 4.1.3.17
- uroporphyrinogen decarboxylase: 4 CO2 + coproporphyrinogen III <=> 4 H(+) + uroporphyrinogen III [generic compartment 1]. Genes: BPSL3391. EC 4.1.1.37
- 4-hydroxy-4-methyl-2-oxoglutarate aldolase: (R)-4-hydroxy-4-methyl-2-oxoglutarate <=> 2 pyruvate [generic compartment 1]. Genes: BPSL2194. EC 4.1.3.17
- phosphomethylpyrimidine synthase: 5'-deoxyadenosine + 4-amino-2-methyl-5-(phosphooxymethyl)pyrimidine + 3 H(+) + formate + CO + L-methionine <=> 5-amino-1-(5-phospho-beta-D-ribosyl)imidazole + S-adenosyl-L-methionine [generic compartment 1]. Genes: BPSL1290. EC 4.1.99.17
- phosphoenolpyruvate carboxylase: hydrogencarbonate + phosphoenolpyruvate <=> oxaloacetate + phosphate [generic compartment 1]. Genes: BPSL1013. EC 4.1.1.31
- indole-3-glycerol-phosphate synthase: CO2 + (1S,2R)-1-C-(indol-3-yl)glycerol 3-phosphate + H2O <=> 1-(2-carboxyphenylamino)-1-deoxy-D-ribulose 5-phosphate + H(+) [generic compartment 1]. Genes: BPSL3053. EC 4.1.1.48
- phosphatidylserine decarboxylase: a 1,2-diacyl-sn-glycero-3-phospho-L-serine <=> a 1,2-diacyl-sn-glycero-3-phosphoethanolamine + CO2 [generic compartment 1]. Genes: BPSL1199. EC 4.1.1.65
- 4-hydroxy-3-polyprenylbenzoate decarboxylase: a 4-hydroxy-3-(all-trans-polyprenyl)benzoate <=> a 2-(all-trans-polyprenyl)phenol + CO2 [generic compartment 1]. Genes: BPSL2631. EC 4.1.1.98
- phosphoenolpyruvate carboxykinase (GTP): GDP + CO2 + phosphoenolpyruvate <=> GTP + oxaloacetate [generic compartment 1]. Genes: BPSL1324. EC 4.1.1.32
- 4-hydroxy-2-oxovalerate aldolase: (S)-4-hydroxy-2-oxopentanoate <=> pyruvate + acetaldehyde [generic compartment 1]. Genes: BPSS1807. EC 4.1.3.39
- aspartate 1-decarboxylase: L-aspartate + H(+) <=> CO2 + beta-alanine [generic compartment 1]. Genes: BPSL0990. EC 4.1.1.11
- acetoacetate decarboxylase: CO2 + acetone <=> H(+) + acetoacetate [generic compartment 1]. Genes: BPSS0018. EC 4.1.1.4
- chorismate lyase: 4-hydroxybenzoate + pyruvate <=> chorismate [generic compartment 1]. Genes: BPSL1088. EC 4.1.3.40
